Pyridoxine 5'-phosphate biosynthesis in Chimaeribacter coloradensis

Class: Cofactor biosynthesis. Proteins placed by automatic annotation (unreviewed entries).

Sub-pathway: pyridoxine 5'-phosphate from D-erythrose 4-phosphate
Step 1 of 5: erythrose-4-phosphate dehydrogenase (EC 1.2.1.72). Genes: epd (CYR32_15150, A0A2N5DY33)
  D-erythrose 4-phosphate + NAD(+) + H2O = 4-phospho-D-erythronate + NADH + 2 H(+) [RHEA:12056]
Step 2 of 5: 4-phosphoerythronate dehydrogenase (EC 1.1.1.290). Genes: pdxB (CYR32_12210, A0A2N5E230)
  4-phospho-D-erythronate + NAD(+) = (R)-3-hydroxy-2-oxo-4-phosphooxybutanoate + NADH + H(+) [RHEA:18829]
Step 3 of 5: phosphoserine transaminase (EC 2.6.1.52). Genes: serC (CYR32_00590, A0A2N5ECK5)
  O-phospho-L-serine + 2-oxoglutarate = 3-phosphooxypyruvate + L-glutamate [RHEA:14329]
  4-(phosphooxy)-L-threonine + 2-oxoglutarate = (R)-3-hydroxy-2-oxo-4-phosphooxybutanoate + L-glutamate [RHEA:16573]
Step 4 of 5: 4-hydroxythreonine-4-phosphate dehydrogenase (EC 1.1.1.262). Genes: pdxA (CYR32_05660, A0A2N5E9N8)
  4-(phosphooxy)-L-threonine + NAD(+) = 3-amino-2-oxopropyl phosphate + CO2 + NADH [RHEA:32275]
Step 5 of 5: pyridoxine 5'-phosphate synthase (EC 2.6.99.2). Genes: pdxJ (CYR32_11625, A0A2N5E2K2)
  3-amino-2-oxopropyl phosphate + 1-deoxy-D-xylulose 5-phosphate = pyridoxine 5'-phosphate + phosphate + 2 H2O + H(+) [RHEA:15265]
